UDP-N-acetyl-alpha-D-glucosamine biosynthesis in Bacillus methanolicus PB1

Class: Nucleotide-sugar biosynthesis. Proteins placed by automatic annotation (unreviewed entries).

Sub-pathway: UDP-N-acetyl-alpha-D-glucosamine from N-acetyl-alpha-D-glucosamine 1-phosphate
Step 1 of 1: UDP-N-acetylglucosamine diphosphorylase (EC 2.7.7.23); glucosamine-1-phosphate N-acetyltransferase (EC 2.3.1.157). Genes: glmU (PB1_07002, I3E0R7)
  N-acetyl-alpha-D-glucosamine 1-phosphate + UTP + H(+) = UDP-N-acetyl-alpha-D-glucosamine + diphosphate [RHEA:13509]
  alpha-D-glucosamine 1-phosphate + acetyl-CoA = N-acetyl-alpha-D-glucosamine 1-phosphate + CoA + H(+) [RHEA:13725]
